Lyases: carbon-sulfur lyases (EC 4.4) in the metabolic network rhea_NEUCR of Neurospora crassa (strain ATCC 24698 / 74-OR23-1A / CBS 708.71 / DSM 1257 / FGSC 987)

- cysteine-S-conjugate beta-lyase: pyruvate + a thiol + NH4(+) <=> an S-substituted L-cysteine + H2O [generic compartment 1]. Genes: NCU07987. EC 4.4.1.13
- holocytochrome-c synthase: apo-[cytochrome c] + heme b <=> holo-[cytochrome c] [generic compartment 1]. Genes: cyt-2. EC 4.4.1.17
- hercynylcysteine S-oxide lyase: S-(hercyn-2-yl)-L-cysteine S-oxide + AH2 <=> ergothioneine (thione form) + pyruvate + A + NH4(+) [generic compartment 1]. Genes: NCU11365. EC 4.4.1.36
- cysteine-S-conjugate beta-lyase: L-homocysteine + pyruvate + NH4(+) <=> L,L-cystathionine + H2O [generic compartment 1]. Genes: NCU07987. EC 4.4.1.13
